Phospholipid metabolism in Persicitalea jodogahamensis

Class: Lipid metabolism. Proteins placed by automatic annotation (unreviewed entries).

Member: acyl phosphate:glycerol-3-phosphate acyltransferase (EC 2.3.1.275). Genes: plsY (GCM10007390_03790, A0A8J3D5R7)
  an acyl phosphate + sn-glycerol 3-phosphate = a 1-acyl-sn-glycero-3-phosphate + phosphate [RHEA:34075]
Member: phosphate acyltransferase (EC 2.3.1.274). Genes: plsX (GCM10007390_23600, A0A8J3D3X9)
  a fatty acyl-[ACP] + phosphate = an acyl phosphate + holo-[ACP] [RHEA:42292]
